EMBL GEMs Comamonas terrae NBRC 106524: Nucleotides and nucleic acids
Organism: Comamonas terrae NBRC 106524
3 reactions and 2 genes.
The model file names no subsystems; reactions are grouped by the subsystem or pathway that their identifiers have in BiGG, VMH, KEGG or MetaCyc, so a group may be only a fragment of its pathway.

1. Deoxycytidine kinase (ADADir), EC 2.7.1.145, 2.7.1.213, 2.7.1.74
   ATP + Deoxycytidine → ADP + DCMP + H+  (cytosol)

2. Deoxyinosine kinase (DINSK)
   ATP + Deoxyinosine → ADP + DIMP  (cytosol)

3. Uricase (URIC), EC 1.7.3.3
   2 H2O + O2 + Urate → Allantoin + CO2 + Hydrogen peroxide  (cytosol)
   Genes: uraD [WP_066473039_1] or uraH [WP_066476990_1]

Genes: uraD, uraH